Pathway: Lysine degradation - Frateuria soli
KEGG pathway fsg00310
Organism: Frateuria soli (Prokaryotes > Bacteria > other Gammaproteobacteria > Frateuria)
Derived from the reference map by orthology, which does not show that the pathway is active here.
Class: Metabolism > Amino acid metabolism

Reactions
  Glutaryl-CoA => Crotonoyl-CoA. Glutaryl-CoA + Electron-transferring flavoprotein <=> Crotonoyl-CoA + Reduced electron-transferring flavoprotein + CO2 (R02488, EC 1.3.8.6). Catalysed by glutaryl-CoA dehydrogenase: LQ771_04460.
  Crotonoyl-CoA => (S)-3-Hydroxybutanoyl-CoA. (S)-3-Hydroxybutanoyl-CoA <=> Crotonoyl-CoA + H2O (R03026, EC 4.2.1.17). Catalysed by 3-hydroxyacyl-CoA dehydrogenase / enoyl-CoA hydratase / 3-hydroxybutyryl-CoA epimerase: LQ771_07990.
  (S)-3-Hydroxybutanoyl-CoA <=> Acetoacetyl-CoA. (S)-3-Hydroxybutanoyl-CoA + NAD+ <=> Acetoacetyl-CoA + NADH + H+ (R01975, EC 1.1.1.35). Catalysed by 3-hydroxyacyl-CoA dehydrogenase / enoyl-CoA hydratase / 3-hydroxybutyryl-CoA epimerase: LQ771_07990.
  Acetoacetyl-CoA => Acetyl-CoA. 2 Acetyl-CoA <=> CoA + Acetoacetyl-CoA (R00238, EC 2.3.1.9). Catalysed by acetyl-CoA C-acetyltransferase: LQ771_10485, LQ771_14695.
  L-Lysine <=> D-Lysine (R00460, EC 5.1.1.10). Catalysed by amino-acid racemase: LQ771_09250.
  L-2-Aminoadipate 6-semialdehyde <=> L-2-Aminoadipate (R13037). Catalysed by L-aminoadipate-semialdehyde dehydrogenase: LQ771_06440.
  [Dihydrolipoyllysine-residue succinyltransferase] S-glutaryldihydrolipoyllysine => Glutaryl-CoA. Glutaryl-CoA + Enzyme N6-(dihydrolipoyl)lysine <=> CoA + [Dihydrolipoyllysine-residue succinyltransferase] S-glutaryldihydrolipoyllysine (R02571, EC 2.3.1.61). Catalysed by 2-oxoglutarate dehydrogenase E2 component (dihydrolipoamide succinyltransferase): odhB (LQ771_08560).
  Enzyme N6-(dihydrolipoyl)lysine => Enzyme N6-(lipoyl)lysine. Enzyme N6-(dihydrolipoyl)lysine + NAD+ <=> Enzyme N6-(lipoyl)lysine + NADH + H+ (R07618, EC 1.8.1.4). Catalysed by dihydrolipoyl dehydrogenase: lpdA (LQ771_00550), lpdA (LQ771_08565).
  4-Trimethylammoniobutanal => 4-Trimethylammoniobutanoate. 4-Trimethylammoniobutanal + NAD+ + H2O <=> 4-Trimethylammoniobutanoate + NADH + H+ (R03283, EC 1.2.1.3). Catalysed by aldehyde dehydrogenase (NAD+): LQ771_08375.
